IMP biosynthesis via salvage pathway in Streptococcus macacae NCTC 11558

Class: Purine metabolism. Proteins placed by automatic annotation (unreviewed entries).

Sub-pathway: IMP from hypoxanthine
Step 1 of 1: hypoxanthine phosphoribosyltransferase (EC 2.4.2.8). Genes: hpt (STRMA_1614, G5JXL1)
  GMP + diphosphate = guanine + 5-phospho-alpha-D-ribose 1-diphosphate [RHEA:25424]
  IMP + diphosphate = hypoxanthine + 5-phospho-alpha-D-ribose 1-diphosphate [RHEA:17973]
